Pyrimidine metabolism - Spiroplasma ixodetis
KEGG pathway sixo00240
Organism: Spiroplasma ixodetis (Prokaryotes > Bacteria > Mycoplasmatota > Spiroplasma)
The steps and any description are KEGG's general ones. This genome's genes are matched to them by orthology.
Only part of this genome's gene assignments is listed here.
Class: Metabolism > Nucleotide metabolism

[Pyrimidine ribonucleotide biosynthesis, UMP => UDP/UTP,CDP/CTP (module M00052, partly present)]
(1) UMP <=> UDP. ATP + UMP <=> ADP + UDP (R00158, EC 2.7.4.22). Catalysed by uridylate kinase: pyrH (SHM_08180).
(2) UDP <=> UTP. Reaction R00156.
(3) UTP => CTP. ATP + UTP + Ammonia <=> ADP + Orthophosphate + CTP (R00571, EC 6.3.4.2). Catalysed by CTP synthase: pyrG (SHM_05000). Alternatively: ATP + UTP + L-Glutamine + H2O <=> ADP + Orthophosphate + CTP + L-Glutamate (R00573, EC 6.3.4.2). Catalysed by CTP synthase: pyrG.
(4) CTP <=> CDP. Reaction R00570.

[Pyrimidine deoxyribonucleotide biosynthesis, UDP => dTTP (module M00938, partly present)]
(1) UDP => dUDP. dUDP + Thioredoxin disulfide + H2O <=> Thioredoxin + UDP (R02018, EC 1.17.4.1). Catalysed by ribonucleoside-diphosphate reductase alpha chain: SHM_03300; ribonucleoside-diphosphate reductase beta chain: nrdF (SHM_03310).
(2) dUDP <=> dUTP. Reaction R02331.
(3) dUTP => dUMP. Reaction R02100.
(4) dUMP => dTMP. dUMP + 5,10-Methylenetetrahydrofolate <=> Dihydrofolate + dTMP (R02101, EC 2.1.1.45). Catalysed by thymidylate synthase: SHM_08570.
(5) dTMP => dTDP. ATP + dTMP <=> ADP + dTDP (R02094, EC 2.7.4.9). Catalysed by dTMP kinase: tmk (SHM_00460).
(6) dTDP <=> dTTP. Reaction R02093.

[Further reactions]
- Uracil => UMP. UMP + Diphosphate <=> Uracil + 5-Phospho-alpha-D-ribose 1-diphosphate (R00966, EC 2.4.2.9). Catalysed by uracil phosphoribosyltransferase: upp (SHM_06760).
- Uridine => UMP. ATP + Uridine <=> ADP + UMP (R00964, EC 2.7.1.48). Catalysed by uridine kinase: SHM_13820.
- Uridine => UMP. UTP + Uridine <=> UDP + UMP (R00967). Catalysed by uridine kinase: SHM_13820.
- Uridine => UMP. GTP + Uridine <=> GDP + UMP (R00968, EC 2.7.1.48). Catalysed by uridine kinase: SHM_13820.
- Uridine => UMP. ITP + Uridine <=> IDP + UMP (R00970). Catalysed by uridine kinase: SHM_13820.
- Uridine <=> Uracil. Uridine + Orthophosphate <=> Uracil + alpha-D-Ribose 1-phosphate (R01876, EC 2.4.2.2). Catalysed by pyrimidine-nucleoside phosphorylase: deoA (SHM_24240).
- Uridine => UMP. dGTP + Uridine <=> dGDP + UMP (R01880). Catalysed by uridine kinase: SHM_13820.
- Uridine => UMP. dTTP + Uridine <=> dTDP + UMP (R02097). Catalysed by uridine kinase: SHM_13820.
- Uridine => UMP. dCTP + Uridine <=> dCDP + UMP (R02327). Catalysed by uridine kinase: SHM_13820.
- Uridine => UMP. dUTP + Uridine <=> dUDP + UMP (R02332). Catalysed by uridine kinase: SHM_13820.
- dUMP => dUDP. ATP + dUMP <=> ADP + dUDP (R02098, EC 2.7.4.9). Catalysed by dTMP kinase: tmk.
- Deoxyuridine => dUMP. ATP + Deoxyuridine <=> ADP + dUMP (R02099, EC 2.7.1.21). Catalysed by thymidine kinase: tdk (SHM_06950).
- Deoxyuridine <=> Uracil. Deoxyuridine + Orthophosphate <=> Uracil + 2-Deoxy-D-ribose 1-phosphate (R02484, EC 2.4.2.2). Catalysed by pyrimidine-nucleoside phosphorylase: deoA.
- Thymidine => dTMP. ATP + Thymidine <=> ADP + dTMP (R01567, EC 2.7.1.21). Catalysed by thymidine kinase: tdk.
- Thymidine <=> Thymine + 2-Deoxy-D-ribose 1-phosphate. Thymidine + Orthophosphate <=> Thymine + 2-Deoxy-D-ribose 1-phosphate (R01570, EC 2.4.2.2). Catalysed by pyrimidine-nucleoside phosphorylase: deoA.
- Cytosine <=> Cytidine. Cytidine + Orthophosphate <=> Cytosine + alpha-D-Ribose 1-phosphate (R02296, EC 2.4.2.2). Catalysed by pyrimidine-nucleoside phosphorylase: deoA.
- Cytidine => CMP. ATP + Cytidine <=> ADP + CMP (R00513, EC 2.7.1.48). Catalysed by uridine kinase: SHM_13820.
- Cytidine => CMP. UTP + Cytidine <=> UDP + CMP (R00516). Catalysed by uridine kinase: SHM_13820.
- CDP => dCDP. dCDP + Thioredoxin disulfide + H2O <=> Thioredoxin + CDP (R02024, EC 1.17.4.1). Catalysed by ribonucleoside-diphosphate reductase alpha chain: SHM_03300; ribonucleoside-diphosphate reductase beta chain: nrdF.
- Cytidine => CMP. GTP + Cytidine <=> GDP + CMP (R00517, EC 2.7.1.48). Catalysed by uridine kinase: SHM_13820.
- Cytidine => CMP. dATP + Cytidine <=> dADP + CMP (R01548). Catalysed by uridine kinase: SHM_13820.
- Cytidine => CMP. dGTP + Cytidine <=> dGDP + CMP (R02091). Catalysed by uridine kinase: SHM_13820.
- Cytidine => CMP. dCTP + Cytidine <=> dCDP + CMP (R02371). Catalysed by uridine kinase: SHM_13820.
- Cytidine => CMP. dUTP + Cytidine <=> dUDP + CMP (R02372). Catalysed by uridine kinase: SHM_13820.
- 2',3'-Cyclic UMP => 3'-UMP. 2',3'-Cyclic UMP + H2O <=> 3'-UMP (R03538, EC 3.1.4.16). Catalysed by 2',3'-cyclic-nucleotide 2'-phosphodiesterase: SHM_12140.
- 2',3'-Cyclic CMP => 3'-CMP. 2',3'-Cyclic CMP + H2O <=> 3'-CMP (R03929, EC 3.1.4.16). Catalysed by 2',3'-cyclic-nucleotide 2'-phosphodiesterase: SHM_12140.
